Organism: Elaeis guineensis
Source: MapMan bin assignment (PLAZA 5.0)

Genes assigned to this bin (1):
- p5.00_sc00014_p0159

MapMan bin: Protein homeostasis > proteolysis > metallopeptidase activities > carboxypeptidase activities > M14-class carboxypeptidase
Identifier: 19.4.5.7.1
Parent bin: Protein homeostasis > proteolysis > metallopeptidase activities > carboxypeptidase activities
